A KEGG organism pathway
Organism: Cupriavidus malaysiensis (Prokaryotes > Bacteria > Betaproteobacteria > Cupriavidus)
Genes are placed on KEGG's reference pathway by orthology. The organism may not use every step.
Only part of this genome's gene assignments is listed here.

Reaction sequence 1:
Step 1: L-Leucine <=> 4-Methyl-2-oxopentanoate. L-Leucine + 2-Oxoglutarate <=> 4-Methyl-2-oxopentanoate + L-Glutamate (R01090, EC 2.6.1.42). Catalysed by branched-chain amino acid aminotransferase: BKK80_24815.
Step 2: 4-Methyl-2-oxopentanoate + Enzyme N6-(lipoyl)lysine => [Dihydrolipoyllysine-residue (2-methylpropanoyl)transferase] S-(3-methylbutanoyl)dihydrolipoyllysine. 4-Methyl-2-oxopentanoate + Thiamin diphosphate <=> 3-Methyl-1-hydroxybutyl-ThPP + CO2 (R07601, EC 1.2.4.4). Catalysed by 2-oxoisovalerate dehydrogenase E1 component subunit alpha: BKK80_24575; 2-oxoisovalerate dehydrogenase E1 component subunit beta: BKK80_24570; 2-oxoisovalerate dehydrogenase E1 component: BKK80_31515. Then: 3-Methyl-1-hydroxybutyl-ThPP + Enzyme N6-(lipoyl)lysine <=> [Dihydrolipoyllysine-residue (2-methylpropanoyl)transferase] S-(3-methylbutanoyl)dihydrolipoyllysine + Thiamin diphosphate (R07602, EC 1.2.4.4). Catalysed by 2-oxoisovalerate dehydrogenase E1 component subunit alpha: BKK80_24575; 2-oxoisovalerate dehydrogenase E1 component subunit beta: BKK80_24570; 2-oxoisovalerate dehydrogenase E1 component: BKK80_31515.
Step 3: [Dihydrolipoyllysine-residue (2-methylpropanoyl)transferase] S-(3-methylbutanoyl)dihydrolipoyllysine => 3-Methylbutanoyl-CoA + Enzyme N6-(dihydrolipoyl)lysine. 3-Methylbutanoyl-CoA + Enzyme N6-(dihydrolipoyl)lysine <=> CoA + [Dihydrolipoyllysine-residue (2-methylpropanoyl)transferase] S-(3-methylbutanoyl)dihydrolipoyllysine (R04097, EC 2.3.1.168). Catalysed by 2-oxoisovalerate dehydrogenase E2 component (dihydrolipoyl transacylase): BKK80_24565.
Step 4: Enzyme N6-(dihydrolipoyl)lysine => Enzyme N6-(lipoyl)lysine. Enzyme N6-(dihydrolipoyl)lysine + NAD+ <=> Enzyme N6-(lipoyl)lysine + NADH + H+ (R07618, EC 1.8.1.4). Catalysed by dihydrolipoyl dehydrogenase: BKK80_13110, BKK80_14555, BKK80_29170, BKK80_31530.
Step 5: From the product of step 3: 3-Methylbutanoyl-CoA => 3-Methylcrotonyl-CoA. 3-Methylbutanoyl-CoA + FAD <=> 3-Methylcrotonyl-CoA + FADH2 (R04095, EC 1.3.8.4, 1.3.8.7). Catalysed by acyl-CoA dehydrogenase: BKK80_01250, BKK80_07365, BKK80_07505, BKK80_07685, BKK80_15175, BKK80_20135, BKK80_22385, BKK80_23070, BKK80_27665, BKK80_33990; isovaleryl-CoA dehydrogenase: BKK80_26430.
Step 6: 3-Methylcrotonyl-CoA => 3-Methylglutaconyl-CoA. ATP + 3-Methylcrotonyl-CoA + HCO3- <=> ADP + Orthophosphate + 3-Methylglutaconyl-CoA (R04138, EC 6.4.1.4). Catalysed by 3-methylcrotonyl-CoA carboxylase alpha subunit: BKK80_02625, BKK80_26415; 3-methylcrotonyl-CoA carboxylase beta subunit: BKK80_26425.
Step 7: 3-Methylglutaconyl-CoA <=> (S)-3-Hydroxy-3-methylglutaryl-CoA. (S)-3-Hydroxy-3-methylglutaryl-CoA <=> 3-Methylglutaconyl-CoA + H2O (R02085, EC 4.2.1.18). Catalysed by methylglutaconyl-CoA hydratase: BKK80_26420.
Step 8: (S)-3-Hydroxy-3-methylglutaryl-CoA => Acetoacetate. (S)-3-Hydroxy-3-methylglutaryl-CoA <=> Acetyl-CoA + Acetoacetate (R01360, EC 4.1.3.4). Catalysed by hydroxymethylglutaryl-CoA lyase: BKK80_02635, BKK80_14890, BKK80_21410.

Further reactions:
  Propanoyl-CoA => (S)-Methylmalonyl-CoA. ATP + Propanoyl-CoA + HCO3- <=> ADP + Orthophosphate + (S)-Methylmalonyl-CoA (R01859, EC 6.4.1.3). Catalysed by acetyl-CoA/propionyl-CoA/long-chain acyl-CoA carboxylase, biotin carboxylase, biotin carboxyl carrier protein: BKK80_12615.
  L-Leucine <=> 4-Methyl-2-oxopentanoate. L-Leucine + H2O + NAD+ <=> 4-Methyl-2-oxopentanoate + Ammonia + NADH + H+ (R01088, EC 1.4.1.9). Catalysed by leucine dehydrogenase: BKK80_28400.
  3-Methyl-2-oxobutanoic acid + Thiamin diphosphate => 2-Methyl-1-hydroxypropyl-ThPP. 3-Methyl-2-oxobutanoic acid + Thiamin diphosphate <=> 2-Methyl-1-hydroxypropyl-ThPP + CO2 (R07599, EC 1.2.4.4). Catalysed by 2-oxoisovalerate dehydrogenase E1 component subunit alpha: BKK80_24575; 2-oxoisovalerate dehydrogenase E1 component subunit beta: BKK80_24570; 2-oxoisovalerate dehydrogenase E1 component: BKK80_31515.
  2-Methyl-1-hydroxypropyl-ThPP + Enzyme N6-(lipoyl)lysine <=> [Dihydrolipoyllysine-residue (2-methylpropanoyl)transferase] S-(2-methylpropanoyl)dihydrolipoyllysine + Thiamin diphosphate (R07600, EC 1.2.4.4). Catalysed by 2-oxoisovalerate dehydrogenase E1 component subunit alpha: BKK80_24575; 2-oxoisovalerate dehydrogenase E1 component subunit beta: BKK80_24570; 2-oxoisovalerate dehydrogenase E1 component: BKK80_31515.
  (S)-3-Methyl-2-oxopentanoic acid + Thiamin diphosphate => 2-Methyl-1-hydroxybutyl-ThPP. (S)-3-Methyl-2-oxopentanoic acid + Thiamin diphosphate <=> 2-Methyl-1-hydroxybutyl-ThPP + CO2 (R07603, EC 1.2.4.4). Catalysed by 2-oxoisovalerate dehydrogenase E1 component subunit alpha: BKK80_24575; 2-oxoisovalerate dehydrogenase E1 component subunit beta: BKK80_24570; 2-oxoisovalerate dehydrogenase E1 component: BKK80_31515.
  Enzyme N6-(lipoyl)lysine + 2-Methyl-1-hydroxybutyl-ThPP => [Dihydrolipoyllysine-residue (2-methylpropanoyl)transferase] S-(2-methylbutanoyl)dihydrolipoyllysine + Thiamin diphosphate. 2-Methyl-1-hydroxybutyl-ThPP + Enzyme N6-(lipoyl)lysine <=> [Dihydrolipoyllysine-residue (2-methylpropanoyl)transferase] S-(2-methylbutanoyl)dihydrolipoyllysine + Thiamin diphosphate (R07604, EC 1.2.4.4). Catalysed by 2-oxoisovalerate dehydrogenase E1 component subunit alpha: BKK80_24575; 2-oxoisovalerate dehydrogenase E1 component subunit beta: BKK80_24570; 2-oxoisovalerate dehydrogenase E1 component: BKK80_31515.
  [Dihydrolipoyllysine-residue (2-methylpropanoyl)transferase] S-(2-methylbutanoyl)dihydrolipoyllysine => (S)-2-Methylbutanoyl-CoA + Enzyme N6-(dihydrolipoyl)lysine. (S)-2-Methylbutanoyl-CoA + Enzyme N6-(dihydrolipoyl)lysine <=> CoA + [Dihydrolipoyllysine-residue (2-methylpropanoyl)transferase] S-(2-methylbutanoyl)dihydrolipoyllysine (R03174, EC 2.3.1.168). Catalysed by 2-oxoisovalerate dehydrogenase E2 component (dihydrolipoyl transacylase): BKK80_24565.
  (S)-2-Methylbutanoyl-CoA => 2-Methylbut-2-enoyl-CoA. (S)-2-Methylbutanoyl-CoA + Acceptor <=> 2-Methylbut-2-enoyl-CoA + Reduced acceptor (R03172, EC 1.3.8.1, 1.3.8.7). Catalysed by butyryl-CoA dehydrogenase: BKK80_02580; acyl-CoA dehydrogenase: BKK80_01250, BKK80_07365, BKK80_07505, BKK80_07685, BKK80_15175, BKK80_20135, BKK80_22385, BKK80_23070, BKK80_27665, BKK80_33990.
  2-Methylbut-2-enoyl-CoA => (2S,3S)-3-Hydroxy-2-methylbutanoyl-CoA. (2S,3S)-3-Hydroxy-2-methylbutanoyl-CoA <=> 2-Methylbut-2-enoyl-CoA + H2O (R04204, EC 4.2.1.17). Catalysed by enoyl-CoA hydratase: BKK80_18760.
  2-Methylacetoacetyl-CoA => Propanoyl-CoA + Acetyl-CoA. Propanoyl-CoA + Acetyl-CoA <=> CoA + 2-Methylacetoacetyl-CoA (R00927, EC 2.3.1.16). Catalysed by acetyl-CoA acyltransferase: BKK80_11480, BKK80_23415, BKK80_25525, BKK80_30200, BKK80_04020, BKK80_07325.
  Acetyl-CoA <=> Acetoacetyl-CoA. 2 Acetyl-CoA <=> CoA + Acetoacetyl-CoA (R00238, EC 2.3.1.16, 2.3.1.9). Catalysed by acetyl-CoA C-acetyltransferase: BKK80_02570, BKK80_10390, BKK80_11480, BKK80_12820, BKK80_12860, BKK80_23415, BKK80_25525, BKK80_26580, BKK80_29085, BKK80_30200, BKK80_34010; acetyl-CoA acyltransferase: BKK80_11480, BKK80_23415, BKK80_25525, BKK80_30200, BKK80_04020, BKK80_07325.
  [Dihydrolipoyllysine-residue (2-methylpropanoyl)transferase] S-(2-methylpropanoyl)dihydrolipoyllysine => 2-Methylpropanoyl-CoA + Enzyme N6-(dihydrolipoyl)lysine. 2-Methylpropanoyl-CoA + Enzyme N6-(dihydrolipoyl)lysine <=> CoA + [Dihydrolipoyllysine-residue (2-methylpropanoyl)transferase] S-(2-methylpropanoyl)dihydrolipoyllysine (R02662, EC 2.3.1.168). Catalysed by 2-oxoisovalerate dehydrogenase E2 component (dihydrolipoyl transacylase): BKK80_24565.
  2-Methylpropanoyl-CoA => 2-Methylprop-2-enoyl-CoA. 2-Methylpropanoyl-CoA + Acceptor <=> 2-Methylprop-2-enoyl-CoA + Reduced acceptor (R02661, EC 1.3.8.1, 1.3.8.7). Catalysed by butyryl-CoA dehydrogenase: BKK80_02580; acyl-CoA dehydrogenase: BKK80_01250, BKK80_07365, BKK80_07505, BKK80_07685, BKK80_15175, BKK80_20135, BKK80_22385, BKK80_23070, BKK80_27665, BKK80_33990.
  2-Methylprop-2-enoyl-CoA => (S)-3-Hydroxyisobutyryl-CoA. 2-Methylprop-2-enoyl-CoA + H2O <=> (S)-3-Hydroxyisobutyryl-CoA (R04224, EC 4.2.1.17). Catalysed by enoyl-CoA hydratase: BKK80_18760.
  (S)-3-Hydroxyisobutyrate <=> (S)-Methylmalonate semialdehyde. (S)-3-Hydroxyisobutyrate + NAD+ <=> (S)-Methylmalonate semialdehyde + NADH + H+ (R05066, EC 1.1.1.31). Catalysed by 3-hydroxyisobutyrate dehydrogenase: BKK80_01910, BKK80_06940, BKK80_25320, BKK80_27655.
  (S)-Methylmalonate semialdehyde => Methylmalonate. (S)-Methylmalonate semialdehyde + NAD+ + H2O <=> Methylmalonate + NADH + H+ (R03869, EC 1.2.1.3). Catalysed by aldehyde dehydrogenase (NAD+): BKK80_06165, BKK80_10510.
  Methylmalonate => (R)-Methylmalonyl-CoA. Methylmalonate + CoA + ATP <=> (R)-Methylmalonyl-CoA + AMP + Diphosphate (R03383, EC 6.2.1.-). Catalysed by malonyl-CoA/methylmalonyl-CoA synthetase: BKK80_17325.
  3-Methylcrotonyl-CoA <=> 3-Hydroxyisovaleryl-CoA. 3-Hydroxyisovaleryl-CoA <=> 3-Methylcrotonyl-CoA + H2O (R04137, EC 4.2.1.17). Catalysed by enoyl-CoA hydratase: BKK80_18760.
  Acetoacetate <=> Acetoacetyl-CoA. Succinyl-CoA + Acetoacetate <=> Succinate + Acetoacetyl-CoA (R00410, EC 2.8.3.5). Catalysed by 3-oxoacid CoA-transferase subunit A: BKK80_09795; 3-oxoacid CoA-transferase subunit B: BKK80_09800.
  Acetoacetate => Acetoacetyl-CoA. ATP + Acetoacetate + CoA <=> AMP + Diphosphate + Acetoacetyl-CoA (R01357, EC 6.2.1.16). Catalysed by acetoacetyl-CoA synthetase: BKK80_01485, BKK80_16795.
  L-Valine <=> 3-Methyl-2-oxobutanoic acid. L-Valine + 2-Oxoglutarate <=> 3-Methyl-2-oxobutanoic acid + L-Glutamate (R01214, EC 2.6.1.42). Catalysed by branched-chain amino acid aminotransferase: BKK80_24815.
  L-Valine <=> 3-Methyl-2-oxobutanoic acid. L-Valine + H2O + NAD+ <=> 3-Methyl-2-oxobutanoic acid + Ammonia + NADH + H+ (R01434, EC 1.4.1.9). Catalysed by leucine dehydrogenase: BKK80_28400.
  2-Methyl-3-oxopropanoate => Propanoyl-CoA. 2-Methyl-3-oxopropanoate + CoA + NAD+ <=> Propanoyl-CoA + CO2 + NADH + H+ (R00922, EC 1.2.1.27). Catalysed by malonate-semialdehyde dehydrogenase (acetylating) / methylmalonate-semialdehyde dehydrogenase: BKK80_06945, BKK80_24495, BKK80_25325.
  L-Isoleucine <=> (S)-3-Methyl-2-oxopentanoic acid. L-Isoleucine + 2-Oxoglutarate <=> (S)-3-Methyl-2-oxopentanoic acid + L-Glutamate (R02199, EC 2.6.1.42). Catalysed by branched-chain amino acid aminotransferase: BKK80_24815.
  L-3-Aminoisobutanoate <=> (S)-Methylmalonate semialdehyde. L-Alanine + (S)-Methylmalonate semialdehyde <=> Pyruvate + L-3-Aminoisobutanoate (R04187, EC 2.6.1.18). Catalysed by beta-alanine--pyruvate transaminase: BKK80_03175.
  L-3-Aminoisobutanoate <=> (S)-Methylmalonate semialdehyde. L-3-Aminoisobutanoate + 2-Oxoglutarate <=> (S)-Methylmalonate semialdehyde + L-Glutamate (R04188, EC 2.6.1.22). Catalysed by 4-aminobutyrate aminotransferase / (S)-3-amino-2-methylpropionate transaminase / 5-aminovalerate transaminase: BKK80_20505.

The pathway described above: Valine, leucine and isoleucine degradation - Cupriavidus malaysiensis
KEGG pathway cup00280
Class: Metabolism > Amino acid metabolism

Modules complete in this genome:
  Leucine degradation, leucine => acetoacetate + acetyl-CoA (M00036)
